Organism: Halobacillus locisalis. Proteins placed by automatic annotation (unreviewed entries).

Other members. Genes: H0266_10065 (A0A838CTU9)

Pathway: butanoate metabolism (lipid metabolism) in Halobacillus locisalis.
